A KEGG organism pathway
Organism: Etheostoma spectabile (orangethroat darter) (Eukaryotes > Animals > Fishes > other Teleostei)
Projected from a reference pathway through KEGG orthologs, so not all of it need apply to this organism.

## Interactions and regulation (reference wiring, genes placed by orthology)
- Key: -> activation, -| inhibition, => induced expression, =| repressed expression, --- binding, -+- dissociation, ..> indirect effect, -/- lost interaction, ... state change.
- nfs1 -> mpst
- mpst -> mocs3
- ctu1 -> ctu2
- nfs1 -> mocs3
- urm1 -> mocs3

## Genes
- mpst (116701028): 3-mercaptopyruvate sulfurtransferase [K01011; EC 2.8.1.1, 2.8.1.2]
- mpst (116703793): thiosulfate sulfurtransferase-like [K01011; EC 2.8.1.1, 2.8.1.2]
- nfs1 (116687342): cysteine desulfurase, mitochondrial-like [K04487; EC 2.8.1.7]
- mocs3 (116670151): adenylyltransferase and sulfurtransferase MOCS3 [K11996; EC 2.7.7.80, 2.8.1.11]
- urm1 (116703961): ubiquitin-related modifier 1 [K12161]
- ctu1 (116690072): cytoplasmic tRNA 2-thiolation protein 1 [K14168; EC 2.7.7.-]
- ctu2 (116686485): cytoplasmic tRNA 2-thiolation protein 2 [K14169]
- mocs2 (116679117): molybdopterin synthase sulfur carrier subunit [K21232]

This pathway is Sulfur relay system - Etheostoma spectabile (orangethroat darter).
KEGG pathway esp04122
Class: Genetic Information Processing > Folding, sorting and degradation
